CTP biosynthesis via salvage pathway in Oenanthe oenanthe

Class: Pyrimidine metabolism. Proteins placed by automatic annotation (unreviewed entries).

Sub-pathway: CTP from cytidine
Step 1 of 3: uridine/cytidine kinase (EC 2.7.1.48). Genes: Uckl1_1 (OENOEN_R13687, A0A7L1E3J1), Uck2 (OENOEN_R11986, A0A7L1EAW8), Uck1 (OENOEN_R08373, A0A7L1EPF6)
  uridine + ATP = UMP + ADP + H(+) [RHEA:16825]
  cytidine + ATP = CMP + ADP + H(+) [RHEA:24674]
Step 1 of 3: uridine/cytidine kinase (EC 2.7.1.48). Genes: Uckl1_0 (OENOEN_R00288, A0A7L1DZ97)
  cytidine + ATP = CMP + ADP + H(+) [RHEA:24674]
  uridine + ATP = UMP + ADP + H(+) [RHEA:16825]
